L-serine biosynthesis in Mycobacterium intracellulare ATCC 13950

Class: Amino-acid biosynthesis. Proteins placed by automatic annotation (unreviewed entries).

Sub-pathway: L-serine from 3-phospho-D-glycerate
Step 1 of 3: phosphoglycerate dehydrogenase (EC 1.1.1.95); 2-oxoglutarate reductase (EC 1.1.1.399). Genes: OCU_36700 (H8IJ38)
  (2R)-3-phosphoglycerate + NAD(+) = 3-phosphooxypyruvate + NADH + H(+) [RHEA:12641]
  (R)-2-hydroxyglutarate + NAD(+) = 2-oxoglutarate + NADH + H(+) [RHEA:49612]
Step 2 of 3: phosphoserine transaminase (EC 2.6.1.52). Genes: serC (OCU_08880, H8ISR1)
  O-phospho-L-serine + 2-oxoglutarate = 3-phosphooxypyruvate + L-glutamate [RHEA:14329]
  4-(phosphooxy)-L-threonine + 2-oxoglutarate = (R)-3-hydroxy-2-oxo-4-phosphooxybutanoate + L-glutamate [RHEA:16573]
Step 3 of 3: phosphoserine phosphatase (EC 3.1.3.3). Genes: OCU_37410 (H8IK83)
  O-phospho-D-serine + H2O = D-serine + phosphate [RHEA:24873]
  O-phospho-L-serine + H2O = L-serine + phosphate [RHEA:21208]
